Trehalose biosynthesis in Hymenobacter psychrotolerans DSM 18569

Class: Glycan biosynthesis. Proteins placed by automatic annotation (unreviewed entries).

Member: alpha,alpha-trehalose-phosphate synthase (UDP-forming) (EC 2.4.1.15). Genes: SAMN02746009_01325 (A0A1M6UDF7)
  D-glucose 6-phosphate + UDP-alpha-D-glucose = alpha,alpha-trehalose 6-phosphate + UDP + H(+) [RHEA:18889]
